# Predicted complex EDEM1-ZACN
Organism: Homo sapiens
Complex Portal accession: CPX-17209

Components:
- ZACN (Ligand-gated cation channel ZACN, UniProt Q401N2)
- EDEM1 (ER degradation-enhancing alpha-mannosidase-like protein 1, UniProt Q92611)

hu.MAP: huMAP3_08099.1
Evidence: machine learning method evidence used in automatic assertion (ECO:0008004)